IMP biosynthesis via de novo pathway in Vibrio inusitatus NBRC 102082

Class: Purine metabolism. Proteins placed by automatic annotation (unreviewed entries).

Sub-pathway: IMP from 5-formamido-1-(5-phospho-D-ribosyl)imidazole-4-carboxamide
Step 1 of 1: IMP cyclohydrolase (EC 3.5.4.10); phosphoribosylaminoimidazolecarboxamide formyltransferase (EC 2.1.2.3). Genes: purH (VIN01S_28780, A0A4Y3I0T0)
  IMP + H2O = 5-formamido-1-(5-phospho-D-ribosyl)imidazole-4-carboxamide [RHEA:18445]
  (6R)-10-formyltetrahydrofolate + 5-amino-1-(5-phospho-beta-D-ribosyl)imidazole-4-carboxamide = 5-formamido-1-(5-phospho-D-ribosyl)imidazole-4-carboxamide + (6S)-5,6,7,8-tetrahydrofolate [RHEA:22192]

Sub-pathway: N(1)-(5-phospho-D-ribosyl)glycinamide from 5-phospho-alpha-D-ribose 1-diphosphate
Step 1 of 2: amidophosphoribosyltransferase (EC 2.4.2.14). Genes: purF (VIN01S_34370, A0A4Y3HZL8)
  5-phospho-beta-D-ribosylamine + L-glutamate + diphosphate = 5-phospho-alpha-D-ribose 1-diphosphate + L-glutamine + H2O [RHEA:14905]
Step 2 of 2: phosphoribosylamine--glycine ligase (EC 6.3.4.13). Genes: purD (VIN01S_28790, A0A4Y3HYG8)
  5-phospho-beta-D-ribosylamine + glycine + ATP = N(1)-(5-phospho-beta-D-ribosyl)glycinamide + ADP + phosphate + H(+) [RHEA:17453]

Sub-pathway: N(2)-formyl-N(1)-(5-phospho-D-ribosyl)glycinamide from N(1)-(5-phospho-D-ribosyl)glycinamide (10-formyl THF route)
Step 1 of 1: phosphoribosylglycinamide formyltransferase 1 (EC 2.1.2.2). Genes: purN (VIN01S_01840, A0A4Y3HRG8)
  N(1)-(5-phospho-beta-D-ribosyl)glycinamide + (6R)-10-formyltetrahydrofolate = N(2)-formyl-N(1)-(5-phospho-beta-D-ribosyl)glycinamide + (6S)-5,6,7,8-tetrahydrofolate + H(+) [RHEA:15053]

Sub-pathway: N(2)-formyl-N(1)-(5-phospho-D-ribosyl)glycinamide from N(1)-(5-phospho-D-ribosyl)glycinamide (formate route)
Step 1 of 1: phosphoribosylglycinamide formyltransferase 2 (EC 6.3.1.21). Genes: purT (VIN01S_17570, A0A4Y3HUU8)
  N(1)-(5-phospho-beta-D-ribosyl)glycinamide + formate + ATP = N(2)-formyl-N(1)-(5-phospho-beta-D-ribosyl)glycinamide + ADP + phosphate + H(+) [RHEA:24829]

Sub-pathway: 5-amino-1-(5-phospho-D-ribosyl)imidazole from N(2)-formyl-N(1)-(5-phospho-D-ribosyl)glycinamide
Step 1 of 2: phosphoribosylformylglycinamidine synthase (EC 6.3.5.3). Genes: purL (VIN01S_01120, A0A4Y3HQJ1)
  N(2)-formyl-N(1)-(5-phospho-beta-D-ribosyl)glycinamide + L-glutamine + ATP + H2O = 2-formamido-N(1)-(5-O-phospho-beta-D-ribosyl)acetamidine + L-glutamate + ADP + phosphate + H(+) [RHEA:17129]
Step 2 of 2: phosphoribosylformylglycinamidine cyclo-ligase (EC 6.3.3.1). Genes: purM (VIN01S_01850, A0A4Y3HR44)
  2-formamido-N(1)-(5-O-phospho-beta-D-ribosyl)acetamidine + ATP = 5-amino-1-(5-phospho-beta-D-ribosyl)imidazole + ADP + phosphate + H(+) [RHEA:23032]

Sub-pathway: 5-amino-1-(5-phospho-D-ribosyl)imidazole-4-carboxylate from 5-amino-1-(5-phospho-D-ribosyl)imidazole (N5-CAIR route)
Step 1 of 2: 5-(carboxyamino)imidazole ribonucleotide synthase (EC 6.3.4.18). Genes: purK (VIN01S_33450, A0A4Y3HZU1)
  5-amino-1-(5-phospho-beta-D-ribosyl)imidazole + hydrogencarbonate + ATP = 5-carboxyamino-1-(5-phospho-D-ribosyl)imidazole + ADP + phosphate + 2 H(+) [RHEA:19317]
Step 2 of 2: 5-(carboxyamino)imidazole ribonucleotide mutase (EC 5.4.99.18). Genes: purE (VIN01S_33440, A0A4Y3I0N9)
  5-carboxyamino-1-(5-phospho-D-ribosyl)imidazole + H(+) = 5-amino-1-(5-phospho-D-ribosyl)imidazole-4-carboxylate [RHEA:13193]

Sub-pathway: 5-amino-1-(5-phospho-D-ribosyl)imidazole-4-carboxamide from 5-amino-1-(5-phospho-D-ribosyl)imidazole-4-carboxylate
Step 1 of 2: phosphoribosylaminoimidazolesuccinocarboxamide synthase (EC 6.3.2.6). Genes: purC (VIN01S_17980, A0A4Y3HXJ7)
  5-amino-1-(5-phospho-D-ribosyl)imidazole-4-carboxylate + L-aspartate + ATP = (2S)-2-[5-amino-1-(5-phospho-beta-D-ribosyl)imidazole-4-carboxamido]succinate + ADP + phosphate + 2 H(+) [RHEA:22628]
Step 2 of 2: adenylosuccinate lyase (EC 4.3.2.2). Genes: VIN01S_05530 (A0A4Y3HRI4)
  (2S)-2-[5-amino-1-(5-phospho-beta-D-ribosyl)imidazole-4-carboxamido]succinate = 5-amino-1-(5-phospho-beta-D-ribosyl)imidazole-4-carboxamide + fumarate [RHEA:23920]
  N(6)-(1,2-dicarboxyethyl)-AMP = fumarate + AMP [RHEA:16853]

Sub-pathway: formate from 10-formyl-5,6,7,8-tetrahydrofolate
Step 1 of 1: formyltetrahydrofolate deformylase (EC 3.5.1.10). Genes: purU (VIN01S_03040, A0A4Y3HRT9)
  (6R)-10-formyltetrahydrofolate + H2O = (6S)-5,6,7,8-tetrahydrofolate + formate + H(+) [RHEA:19833]
